# Ascorbate and aldarate metabolism - Acetobacter tropicalis
KEGG pathway ato00053
Organism: Acetobacter tropicalis (Prokaryotes > Bacteria > Alphaproteobacteria > Acetobacter)
The steps and any description are KEGG's general ones. This genome's genes are matched to them by orthology.
Class: Metabolism > Carbohydrate metabolism

[UDP-GlcA/GalA biosynthesis, UDP-Glc => UDP-GlcA => UDP-GalA (module M00999, complete in this genome)]
(1) UDP-glucose => UDP-glucuronate. UDP-glucose + H2O + 2 NAD+ <=> UDP-glucuronate + 2 NADH + 2 H+ (R00286, EC 1.1.1.22). Catalysed by UDPglucose 6-dehydrogenase: CIW82_12105, CIW82_16830.
(2) UDP-glucuronate <=> UDP-D-galacturonate (R01385, EC 5.1.3.6). Catalysed by UDP-glucuronate 4-epimerase: CIW82_01145.

[Further reactions]
L-Gulonate <=> L-Gulono-1,4-lactone. L-Gulono-1,4-lactone + H2O <=> L-Gulonate (R02933, EC 3.1.1.17). Catalysed by gluconolactonase: CIW82_17360.
L-Galactose => L-Galactono-1,4-lactone. L-Galactose + NAD+ <=> L-Galactono-1,4-lactone + NADH + H+ (R07675, EC 1.1.1.122). Catalysed by D-threo-aldose 1-dehydrogenase: CIW82_07750, CIW82_14545.
D-Glucuronolactone <=> D-Glucarate. D-Glucuronolactone + NAD+ + 2 H2O <=> D-Glucarate + NADH + H+ (R02957, EC 1.2.1.3). Catalysed by aldehyde dehydrogenase (NAD+): CIW82_01880.
2,5-Dioxopentanoate <=> 2-Oxoglutarate. 2,5-Dioxopentanoate + NADP+ + H2O <=> 2-Oxoglutarate + NADPH + H+ (R00264, EC 1.2.1.3). Catalysed by aldehyde dehydrogenase (NAD+): CIW82_01880.

[Modules complete in this genome]
UDP-GlcA/GalA biosynthesis, UDP-Glc => UDP-GlcA => UDP-GalA (M00999)
